Pathway: Alanine, aspartate and glutamate metabolism - Sylvia atricapilla (blackcap)
KEGG pathway sati00250
Organism: Sylvia atricapilla (blackcap) (Eukaryotes > Animals > Birds > Passeriformes)
Derived from the reference map by orthology, which does not show that the pathway is active here.
Only part of this genome's gene assignments is listed here.
Class: Metabolism > Amino acid metabolism

## GABA (gamma-Aminobutyrate) shunt (module M00027, complete in this genome)
(1) L-Glutamate => 4-Aminobutanoate. L-Glutamate <=> 4-Aminobutanoate + CO2 (R00261, EC 4.1.1.15). Catalysed by glutamate decarboxylase: GAD2 (136359385), GAD1 (136363518).
(2) 4-Aminobutanoate <=> Succinate semialdehyde. 4-Aminobutanoate + 2-Oxoglutarate <=> Succinate semialdehyde + L-Glutamate (R01648, EC 2.6.1.19). Catalysed by 4-aminobutyrate aminotransferase / (S)-3-amino-2-methylpropionate transaminase: ABAT (136368155).
(3) Succinate semialdehyde => Succinate. Succinate semialdehyde + NAD+ + H2O <=> Succinate + NADH + H+ (R00713, EC 1.2.1.24). Catalysed by succinate-semialdehyde dehydrogenase: ALDH5A1 (136364140).

## Further reactions
- L-Glutamate <=> Ammonia + 2-Oxoglutarate. L-Glutamate + NAD+ + H2O <=> 2-Oxoglutarate + Ammonia + NADH + H+ (R00243, EC 1.4.1.3). Catalysed by glutamate dehydrogenase (NAD(P)+): GLUD1 (136364320).
- L-Glutamate <=> Ammonia + 2-Oxoglutarate. L-Glutamate + NADP+ + H2O <=> 2-Oxoglutarate + Ammonia + NADPH + H+ (R00248, EC 1.4.1.3). Catalysed by glutamate dehydrogenase (NAD(P)+): GLUD1.
- L-Glutamate => L-Glutamine. ATP + L-Glutamate + Ammonia <=> ADP + Orthophosphate + L-Glutamine (R00253, EC 6.3.1.2). Catalysed by glutamine synthetase: GLUL (136364737), 136369594.
- L-Glutamine => Ammonia + L-Glutamate. L-Glutamine + H2O <=> L-Glutamate + Ammonia (R00256, EC 3.5.1.2, 6.3.5.5). Catalysed by glutaminase: GLS (136363365); carbamoyl-phosphate synthase / aspartate carbamoyltransferase / dihydroorotase: CAD (136358624).
- Ammonia => Carbamoyl phosphate. 2 ATP + Ammonia + CO2 + H2O <=> 2 ADP + Orthophosphate + Carbamoyl phosphate (R00149, EC 6.3.4.16). Catalysed by carbamoyl-phosphate synthase (ammonia): CPS1 (136363311).
- L-Glutamine => Carbamoyl phosphate. 2 ATP + L-Glutamine + HCO3- + H2O <=> 2 ADP + Orthophosphate + L-Glutamate + Carbamoyl phosphate (R00575, EC 6.3.5.5). Catalysed by carbamoyl-phosphate synthase / aspartate carbamoyltransferase / dihydroorotase: CAD.
- 2-Oxoglutaramate => 2-Oxoglutarate. 2-Oxoglutaramate + H2O <=> 2-Oxoglutarate + Ammonia (R00269, EC 3.5.1.3). Catalysed by omega-amidase: NIT2 (136375407).
- L-Glutamine => D-Glucosamine 6-phosphate. L-Glutamine + D-Fructose 6-phosphate <=> L-Glutamate + D-Glucosamine 6-phosphate (R00768, EC 2.6.1.16). Catalysed by glutamine---fructose-6-phosphate transaminase (isomerizing): GFPT2 (136367467), GFPT1 (136372553).
- L-Glutamine => 5-Phosphoribosylamine. 5-Phosphoribosylamine + Diphosphate + L-Glutamate <=> L-Glutamine + 5-Phospho-alpha-D-ribose 1-diphosphate + H2O (R01072, EC 2.4.2.14). Catalysed by amidophosphoribosyltransferase: PPAT (136360187).
- (S)-1-Pyrroline-5-carboxylate <=> L-Glutamate. (S)-1-Pyrroline-5-carboxylate + NAD+ + 2 H2O <=> L-Glutamate + NADH + H+ (R00707, EC 1.2.1.88). Catalysed by 1-pyrroline-5-carboxylate dehydrogenase: ALDH4A1 (136370814).
- (S)-1-Pyrroline-5-carboxylate <=> L-Glutamate. (S)-1-Pyrroline-5-carboxylate + NADP+ + 2 H2O <=> L-Glutamate + NADPH + H+ (R00708, EC 1.2.1.88). Catalysed by 1-pyrroline-5-carboxylate dehydrogenase: ALDH4A1.
- Citrate => beta-Citryl-L-glutamate. ATP + Citrate + L-Glutamate <=> ADP + Orthophosphate + beta-Citryl-L-glutamate (R10677, EC 6.3.1.17). Catalysed by beta-citrylglutamate/N-acetylaspartylglutamate synthase: RIMKLB (136375597).
- L-Alanine <=> Pyruvate. L-Alanine + 2-Oxoglutarate <=> Pyruvate + L-Glutamate (R00258, EC 2.6.1.2). Catalysed by alanine transaminase: GPT2 (136366668).
- L-Alanine => Pyruvate. L-Alanine + Glyoxylate <=> Pyruvate + Glycine (R00369, EC 2.6.1.44). Catalysed by alanine-glyoxylate transaminase / (R)-3-amino-2-methylpropionate-pyruvate transaminase: AGXT2 (136374210); alanine-glyoxylate transaminase / serine-glyoxylate transaminase / serine-pyruvate transaminase: AGXT (136365533).
- 2-Oxosuccinamate => Oxaloacetate. 2-Oxosuccinamate + H2O <=> Oxaloacetate + Ammonia (R00348, EC 3.5.1.3). Catalysed by omega-amidase: NIT2.
- L-Aspartate <=> Oxaloacetate. L-Aspartate + 2-Oxoglutarate <=> Oxaloacetate + L-Glutamate (R00355, EC 2.6.1.1). Catalysed by aspartate aminotransferase, cytoplasmic: GOT1 (136364127); aspartate aminotransferase, mitochondrial: GOT2 (136366569).
- L-Aspartate => Oxaloacetate. L-Aspartate + H2O + Oxygen <=> Oxaloacetate + Ammonia + Hydrogen peroxide (R00357, EC 1.4.3.2). Catalysed by L-amino-acid oxidase: IL4I1 (136373401).
- D-Aspartate => Oxaloacetate. D-Aspartate + H2O + Oxygen <=> Oxaloacetate + Ammonia + Hydrogen peroxide (R00359, EC 1.4.3.1). Catalysed by D-aspartate oxidase: DDO (136359006).
- L-Asparagine => L-Aspartate. L-Asparagine + H2O <=> L-Aspartate + Ammonia (R00485, EC 3.5.1.1). Catalysed by L-asparaginase / beta-aspartyl-peptidase: ASRGL1 (136358877).
- L-Aspartate => N-Acetyl-L-aspartate. Acetyl-CoA + L-Aspartate <=> CoA + N-Acetyl-L-aspartate (R00487, EC 2.3.1.17). Catalysed by aspartate N-acetyltransferase: ASPNAT (136360265).
- N-Acetyl-L-aspartate => L-Aspartate. N-Acetyl-L-aspartate + H2O <=> Acetate + L-Aspartate (R00488, EC 3.5.1.15). Catalysed by aspartoacylase: ASPA (136370170).
- L-Aspartate <=> L-Asparagine. ATP + L-Aspartate + L-Glutamine + H2O <=> AMP + Diphosphate + L-Asparagine + L-Glutamate (R00578, EC 6.3.5.4). Catalysed by asparagine synthase (glutamine-hydrolysing): ASNS (136360506).
- L-Aspartate => N6-(1,2-Dicarboxyethyl)-AMP. GTP + IMP + L-Aspartate <=> GDP + Orthophosphate + N6-(1,2-Dicarboxyethyl)-AMP (R01135, EC 6.3.4.4). Catalysed by adenylosuccinate synthase: ADSS2 (136359380), ADSS1 (136362826).
- N6-(1,2-Dicarboxyethyl)-AMP => Fumarate. N6-(1,2-Dicarboxyethyl)-AMP <=> Fumarate + AMP (R01083, EC 4.3.2.2). Catalysed by adenylosuccinate lyase: ADSL (136361876).
- L-Aspartate => N-Carbamoyl-L-aspartate. Carbamoyl phosphate + L-Aspartate <=> Orthophosphate + N-Carbamoyl-L-aspartate (R01397, EC 2.1.3.2). Catalysed by carbamoyl-phosphate synthase / aspartate carbamoyltransferase / dihydroorotase: CAD.
- L-Aspartate => N-(L-Arginino)succinate. ATP + L-Citrulline + L-Aspartate <=> AMP + Diphosphate + N-(L-Arginino)succinate (R01954, EC 6.3.4.5). Catalysed by argininosuccinate synthase: ASS1 (136369736).
- N-Acetyl-L-aspartate => N-Acetylaspartylglutamate. ATP + N-Acetyl-L-aspartate + L-Glutamate <=> ADP + Orthophosphate + N-Acetylaspartylglutamate (R10678, EC 6.3.2.41). Catalysed by beta-citrylglutamate/N-acetylaspartylglutamate synthase: RIMKLB.
- N-Acetylaspartylglutamate => N-Acetyl-L-aspartate. N-Acetylaspartylglutamate + H2O <=> N-Acetyl-L-aspartate + L-Glutamate (R10687, EC 3.4.17.21). Catalysed by glutamate carboxypeptidase II (folate hydrolase 1): 136375656.
- N-Acetylaspartylglutamylglutamate => N-Acetylaspartylglutamate. N-Acetylaspartylglutamylglutamate + H2O <=> N-Acetylaspartylglutamate + L-Glutamate (R10688, EC 3.4.17.21). Catalysed by glutamate carboxypeptidase II (folate hydrolase 1): 136375656.

## Modules complete in this genome
- GABA (gamma-Aminobutyrate) shunt (M00027)
